Phenylalanine, tyrosine and tryptophan biosynthesis in Mus caroli (part 2 of 2)
Subsystem of 10089 (GEMsforTrophicLevels), a genome-scale metabolic model of Mus caroli. It holds 156 reactions and 194 genes.

reaction | equation | compartment | EC | gene rule | PMID
HMR_6802 | N-methyltyramine + SAM => H+ + hordenine + SAH | cytosol | 2.1.1.- | - | -
HMR_6803 | hordenine + O2 => H2O + N,N-dimethyldopaminequinone | cytosol | 1.14.18.1 | Tyr [MGP_CAROLIEiJ_G0029968] | 10620346
HMR_6806 | 2 H+ + N,N-dimethylindoliumolate <=> N,N-dimethyldopaminequinone | cytosol | - | - | 10620346
HMR_6789 | H2O + O2 + tyramine => 4-hydroxyphenylacetaldehyde + H+ + H2O2 + NH3 | cytosol | 1.4.3.4, 1.4.3.21 | Aoc2 [MGP_CAROLIEiJ_G0017212] or Aoc3 [MGP_CAROLIEiJ_G0017213] or LOC110296626 [MGP_CAROLIEiJ_G0028358] or LOC110296761 [MGP_CAROLIEiJ_G0028359] or LOC110296945 [MGP_CAROLIEiJ_G0028360] or LOC110297026 [MGP_CAROLIEiJ_G0028361] or LOC110286552 [MGP_CAROLIEiJ_G0032949] or MGP_CAROLIEiJ_G0032950 | -
HMR_6790 | 4-hydroxyphenylacetaldehyde + H2O + NAD+ => 4-hydroxyphenylacetate + 2 H+ + NADH | cytosol | 1.2.1.5 | Aldh3a1 [MGP_CAROLIEiJ_G0016472] or Aldh3b1 [MGP_CAROLIEiJ_G0022475] or LOC110285705 [MGP_CAROLIEiJ_G0022478] or Aldh1a3 [MGP_CAROLIEiJ_G0029842] | -
HMR_6792 | 4-hydroxy-3-nitrophenylacetate + 2 H+ <=> 4-hydroxyphenylacetate + nitrite | cytosol | - | - | 9586954
HMR_6791 | 4-hydroxyphenylacetaldehyde + H2O + NADP+ => 4-hydroxyphenylacetate + 2 H+ + NADPH | cytosol | 1.2.1.5 | Aldh3a1 [MGP_CAROLIEiJ_G0016472] or Aldh3b1 [MGP_CAROLIEiJ_G0022475] or LOC110285705 [MGP_CAROLIEiJ_G0022478] or Aldh1a3 [MGP_CAROLIEiJ_G0029842] | -
L-Tyrosine, L-Dopa:Oxygen Oxidoreductase | O2 + tyrosine => H2O + L-dopaquinone | cytosol | 1.14.18.1 | Tyr [MGP_CAROLIEiJ_G0029968] | -
HMR_4225 | 3-hydroxy-L-kynurenine + H2O => 3-hydroxyanthranilate + alanine | cytosol | 3.7.1.3 | MGP_CAROLIEiJ_G0023538 | -
HMR_4227 | 2 3-hydroxyanthranilate + 4 O2 => cinnavalininate + 4 H+ + 2 H2O2 + 2 O2- | cytosol | 1.11.1.6 | Cat [MGP_CAROLIEiJ_G0024016] | -
HMR_4231 | 2-amino-3-carboxymuconate semialdehyde + H+ => 2-aminomuconate semialdehyde + CO2 | cytosol | 4.1.1.45 | Acmsd [MGP_CAROLIEiJ_G0014538] | 12140278
HMR_4232 | 2-aminomuconate semialdehyde <=> H+ + H2O + picolinic acid | cytosol | - | - | 9291104
HMR_4233 | 2-aminomuconate semialdehyde + H2O + NAD+ => 2-aminomuconate + 2 H+ + NADH | cytosol | 1.2.1.32 | - | -
HMR_4235 | 2-aminomuconate + H2O + NADPH => 2-oxoadipate + NADP+ + NH3 | cytosol | 1.5.1.- | - | -
HMR_4242 | glutaryl-CoA + H+ + ubiquinone => CO2 + crotonyl-CoA + ubiquinol | mitochondria | 1.3.8.6 | Gcdh [MGP_CAROLIEiJ_G0031314] | 3081514
HMR_4243 | FAD + glutaryl-CoA + H+ => CO2 + crotonyl-CoA + FADH2 | mitochondria | 1.3.8.6 | Gcdh [MGP_CAROLIEiJ_G0031314] | -
HMR_6708 | 1-(1,2,3,4,5-pentahydroxypent-1-yl)-1,2,3,4-tetrahydro-beta-carboline-3-carboxylate + H2O <=> mannose + tryptophan | cytosol | - | - | 10493906
HMR_4214 | O2 + tryptophan => L-formylkynurenine | cytosol | 1.13.11.11, 1.13.11.52 | Tdo2 [MGP_CAROLIEiJ_G0025095] or Ido2 [MGP_CAROLIEiJ_G0030912] or Ido1 [MGP_CAROLIEiJ_G0030913] | 10564724, 446865, 7514170
HMR_4216 | H2O + L-formylkynurenine => formate + H+ + kynurenine | cytosol | 3.5.1.49, 3.5.1.9 | Afmid [MGP_CAROLIEiJ_G0017472] | -
HMR_4218 | H2O + L-formylkynurenine => alanine + formylanthranilate + H+ | cytosol | 3.7.1.3 | MGP_CAROLIEiJ_G0023538 | 11354681, 162555, 17334708, 1772066
HMR_4219 | formylanthranilate + H2O => anthranilate + formate + H+ | cytosol | 3.5.1.9 | Afmid [MGP_CAROLIEiJ_G0017472] | 4140137, 4190298
HMR_6707 | H+ + tryptophan => CO2 + tryptamine | cytosol | 4.1.1.28 | Ddc [MGP_CAROLIEiJ_G0016098] | -
HMR_6709 | beta-carboline + 2 H2O <=> tryptophan | cytosol | - | - | -
HMR_6710 | beta-carboline + SAM => H+ + harman + SAH | cytosol | 2.1.1.- | ((MGP_CAROLIEiJ_G0029686 or MGP_CAROLIEiJ_G0029687) and MGP_CAROLIEiJ_G0019258) or LOC110306971 [MGP_CAROLIEiJ_G0014097] or Mettl21a [MGP_CAROLIEiJ_G0014208] or Mettl13 [MGP_CAROLIEiJ_G0014771] or Mettl18 [MGP_CAROLIEiJ_G0014788] or MGP_CAROLIEiJ_G0014966 or Tfb2m [MGP_CAROLIEiJ_G0014967] or Smyd2 [MGP_CAROLIEiJ_G0015037] or Trmt11 [MGP_CAROLIEiJ_G0015212] or Prmt2 [MGP_CAROLIEiJ_G0015463] or Eef1akmt3 [MGP_CAROLIEiJ_G0015874] or Tmt1b [MGP_CAROLIEiJ_G0015964] or Fbll1 [MGP_CAROLIEiJ_G0016207] or Mettl16 [MGP_CAROLIEiJ_G0016724] or Mrm3 [MGP_CAROLIEiJ_G0016758] or Mrm1 [MGP_CAROLIEiJ_G0016896] or Mettl2a [MGP_CAROLIEiJ_G0017298] or Ftsj3 [MGP_CAROLIEiJ_G0017315] or Vcpkmt [MGP_CAROLIEiJ_G0017807] or Comtd1 [MGP_CAROLIEiJ_G0019010] or Mettl6 [MGP_CAROLIEiJ_G0019076] or Mettl17 [MGP_CAROLIEiJ_G0019226] or Eef1akmt1 [MGP_CAROLIEiJ_G0019351] or Bcdin3d [MGP_CAROLIEiJ_G0020267] or MGP_CAROLIEiJ_G0020285 or LOC110310527 [MGP_CAROLIEiJ_G0020286] or MGP_CAROLIEiJ_G0020287 or MGP_CAROLIEiJ_G0020288 or Mettl22 [MGP_CAROLIEiJ_G0020429] or Ece2 [MGP_CAROLIEiJ_G0020582] or Trmt10c [MGP_CAROLIEiJ_G0020812] or Nsun3 [MGP_CAROLIEiJ_G0020855] or Hemk2 [MGP_CAROLIEiJ_G0020896] or Tfb1m [MGP_CAROLIEiJ_G0021018] or Ehmt2 [MGP_CAROLIEiJ_G0021483] or Mettl4 [MGP_CAROLIEiJ_G0021963] or Nsun6 [MGP_CAROLIEiJ_G0023196] or Ehmt1 [MGP_CAROLIEiJ_G0023240] or Mettl5 [MGP_CAROLIEiJ_G0023630] or Mettl8 [MGP_CAROLIEiJ_G0023639] or Mettl15 [MGP_CAROLIEiJ_G0024045] or Lcmt2 [MGP_CAROLIEiJ_G0024182] or Ndufaf5 [MGP_CAROLIEiJ_G0024366] or Prmt6 [MGP_CAROLIEiJ_G0025550] or Trmt13 [MGP_CAROLIEiJ_G0025568] or Mettl14 [MGP_CAROLIEiJ_G0025602] or MGP_CAROLIEiJ_G0025676 or Tyw3 [MGP_CAROLIEiJ_G0025755] or Tgs1 [MGP_CAROLIEiJ_G0025779] or MGP_CAROLIEiJ_G0025780 or Trmt10b [MGP_CAROLIEiJ_G0025970] or Nsun4 [MGP_CAROLIEiJ_G0026322] or Nsun7 [MGP_CAROLIEiJ_G0027259] or Coq5 [MGP_CAROLIEiJ_G0027620] or Kmt5a [MGP_CAROLIEiJ_G0027750] or MGP_CAROLIEiJ_G0027825 or Nsun5 [MGP_CAROLIEiJ_G0027835] or Mepce [MGP_CAROLIEiJ_G0027892] or Mrm2 [MGP_CAROLIEiJ_G0027946] or Emg1 [MGP_CAROLIEiJ_G0028844] or Prmt8 [MGP_CAROLIEiJ_G0028899] or Etfbkmt [MGP_CAROLIEiJ_G0029076] or Fbl [MGP_CAROLIEiJ_G0029434] or Prmt3 [MGP_CAROLIEiJ_G0029790] or Rrp8 [MGP_CAROLIEiJ_G0030236] or Lcmt1 [MGP_CAROLIEiJ_G0030428] or Eef1akmt2 [MGP_CAROLIEiJ_G0030581] or Trmt9b [MGP_CAROLIEiJ_G0030985] or Prmt9 [MGP_CAROLIEiJ_G0031238] or Setd6 [MGP_CAROLIEiJ_G0031429] or Prmt7 [MGP_CAROLIEiJ_G0031516] or Cmtr2 [MGP_CAROLIEiJ_G0031558] or Tarbp1 [MGP_CAROLIEiJ_G0031729] or Carm1 [MGP_CAROLIEiJ_G0031876] or Hemk1 [MGP_CAROLIEiJ_G0032641] or Ftsj1 [MGP_CAROLIEiJ_G0032918] | 1528988
HMR_6716 | 5-hydroxy-L-tryptophan + O2 => 5-hydroxy-N-formylkynurenine | cytosol | 1.13.11.52 | Ido2 [MGP_CAROLIEiJ_G0030912] or Ido1 [MGP_CAROLIEiJ_G0030913] | -
HMR_6717 | 5-hydroxy-N-formylkynurenine + H2O => 5-hydroxykynurenine + formate + H+ | cytosol | 3.5.1.9 | Afmid [MGP_CAROLIEiJ_G0017472] | -
HMR_6718 | 5-hydroxykynurenine + H+ => 5-hydroxykynurenamine + CO2 | cytosol | 4.1.1.28 | Ddc [MGP_CAROLIEiJ_G0016098] | -
HMR_6719 | 5-hydroxykynurenamine + O2 => 4,6-dihydroxyquinoline + H+ + H2O2 + NH3 | cytosol | 1.4.3.4 | LOC110286552 [MGP_CAROLIEiJ_G0032949] or MGP_CAROLIEiJ_G0032950 | -
HMR_6735 | salsolinol + SAM => H+ + SAH + salsoline | cytosol | 2.1.1.6 | Comt [MGP_CAROLIEiJ_G0020545] or Tomt [MGP_CAROLIEiJ_G0030070] or Lrrc51 [MGP_CAROLIEiJ_G0030072] | 8891913, 10556560
HMR_6736 | salsolinol + SAM => H+ + N-methylsalsolinol + SAH | cytosol | 2.1.1.6 | Comt [MGP_CAROLIEiJ_G0020545] or Tomt [MGP_CAROLIEiJ_G0030070] or Lrrc51 [MGP_CAROLIEiJ_G0030072] | 10556560, 8891913
HMR_6737 | salsolinol + SAM => (R)-1,2-dimethyl-5,6-dihydroxy-tetrahydroisoquinoline + H+ + SAH | cytosol | 2.1.1.- | ((MGP_CAROLIEiJ_G0029686 or MGP_CAROLIEiJ_G0029687) and MGP_CAROLIEiJ_G0019258) or LOC110306971 [MGP_CAROLIEiJ_G0014097] or Mettl21a [MGP_CAROLIEiJ_G0014208] or Mettl13 [MGP_CAROLIEiJ_G0014771] or Mettl18 [MGP_CAROLIEiJ_G0014788] or MGP_CAROLIEiJ_G0014966 or Tfb2m [MGP_CAROLIEiJ_G0014967] or Smyd2 [MGP_CAROLIEiJ_G0015037] or Trmt11 [MGP_CAROLIEiJ_G0015212] or Prmt2 [MGP_CAROLIEiJ_G0015463] or Eef1akmt3 [MGP_CAROLIEiJ_G0015874] or Tmt1b [MGP_CAROLIEiJ_G0015964] or Fbll1 [MGP_CAROLIEiJ_G0016207] or Mettl16 [MGP_CAROLIEiJ_G0016724] or Mrm3 [MGP_CAROLIEiJ_G0016758] or Mrm1 [MGP_CAROLIEiJ_G0016896] or Mettl2a [MGP_CAROLIEiJ_G0017298] or Ftsj3 [MGP_CAROLIEiJ_G0017315] or Vcpkmt [MGP_CAROLIEiJ_G0017807] or Comtd1 [MGP_CAROLIEiJ_G0019010] or Mettl6 [MGP_CAROLIEiJ_G0019076] or Mettl17 [MGP_CAROLIEiJ_G0019226] or Eef1akmt1 [MGP_CAROLIEiJ_G0019351] or Bcdin3d [MGP_CAROLIEiJ_G0020267] or MGP_CAROLIEiJ_G0020285 or LOC110310527 [MGP_CAROLIEiJ_G0020286] or MGP_CAROLIEiJ_G0020287 or MGP_CAROLIEiJ_G0020288 or Mettl22 [MGP_CAROLIEiJ_G0020429] or Ece2 [MGP_CAROLIEiJ_G0020582] or Trmt10c [MGP_CAROLIEiJ_G0020812] or Nsun3 [MGP_CAROLIEiJ_G0020855] or Hemk2 [MGP_CAROLIEiJ_G0020896] or Tfb1m [MGP_CAROLIEiJ_G0021018] or Ehmt2 [MGP_CAROLIEiJ_G0021483] or Mettl4 [MGP_CAROLIEiJ_G0021963] or Nsun6 [MGP_CAROLIEiJ_G0023196] or Ehmt1 [MGP_CAROLIEiJ_G0023240] or Mettl5 [MGP_CAROLIEiJ_G0023630] or Mettl8 [MGP_CAROLIEiJ_G0023639] or Mettl15 [MGP_CAROLIEiJ_G0024045] or Lcmt2 [MGP_CAROLIEiJ_G0024182] or Ndufaf5 [MGP_CAROLIEiJ_G0024366] or Prmt6 [MGP_CAROLIEiJ_G0025550] or Trmt13 [MGP_CAROLIEiJ_G0025568] or Mettl14 [MGP_CAROLIEiJ_G0025602] or MGP_CAROLIEiJ_G0025676 or Tyw3 [MGP_CAROLIEiJ_G0025755] or Tgs1 [MGP_CAROLIEiJ_G0025779] or MGP_CAROLIEiJ_G0025780 or Trmt10b [MGP_CAROLIEiJ_G0025970] or Nsun4 [MGP_CAROLIEiJ_G0026322] or Nsun7 [MGP_CAROLIEiJ_G0027259] or Coq5 [MGP_CAROLIEiJ_G0027620] or Kmt5a [MGP_CAROLIEiJ_G0027750] or MGP_CAROLIEiJ_G0027825 or Nsun5 [MGP_CAROLIEiJ_G0027835] or Mepce [MGP_CAROLIEiJ_G0027892] or Mrm2 [MGP_CAROLIEiJ_G0027946] or Emg1 [MGP_CAROLIEiJ_G0028844] or Prmt8 [MGP_CAROLIEiJ_G0028899] or Etfbkmt [MGP_CAROLIEiJ_G0029076] or Fbl [MGP_CAROLIEiJ_G0029434] or Prmt3 [MGP_CAROLIEiJ_G0029790] or Rrp8 [MGP_CAROLIEiJ_G0030236] or Lcmt1 [MGP_CAROLIEiJ_G0030428] or Eef1akmt2 [MGP_CAROLIEiJ_G0030581] or Trmt9b [MGP_CAROLIEiJ_G0030985] or Prmt9 [MGP_CAROLIEiJ_G0031238] or Setd6 [MGP_CAROLIEiJ_G0031429] or Prmt7 [MGP_CAROLIEiJ_G0031516] or Cmtr2 [MGP_CAROLIEiJ_G0031558] or Tarbp1 [MGP_CAROLIEiJ_G0031729] or Carm1 [MGP_CAROLIEiJ_G0031876] or Hemk1 [MGP_CAROLIEiJ_G0032641] or Ftsj1 [MGP_CAROLIEiJ_G0032918] | 11008878
HMR_6739 | salsolinol-1-carboxylate + SAM => H+ + SAH + salsoline-1-carboxylate | cytosol | 2.1.1.6 | Comt [MGP_CAROLIEiJ_G0020545] or Tomt [MGP_CAROLIEiJ_G0030070] or Lrrc51 [MGP_CAROLIEiJ_G0030072] | 8891913, 10556560
HMR_6740 | salsolinol-1-carboxylate => 1,2-dehydrosalsolinol + CO2 + 2 H+ | cytosol | 4.1.1.28 | Ddc [MGP_CAROLIEiJ_G0016098] | 10556560, 8891913
HMR_6798 | 3,5,3-triiodo-L-thyronine-beta-D-glucuronoside + H+ + UDP <=> triiodothyronine + UDP-glucuronate | cytosol | 2.4.1.17 | MGP_CAROLIEiJ_G0014389 or MGP_CAROLIEiJ_G0014390 or MGP_CAROLIEiJ_G0014391 or MGP_CAROLIEiJ_G0014392 or MGP_CAROLIEiJ_G0014393 or MGP_CAROLIEiJ_G0014394 or MGP_CAROLIEiJ_G0014396 or MGP_CAROLIEiJ_G0019656 or MGP_CAROLIEiJ_G0019657 or LOC110293925 [MGP_CAROLIEiJ_G0027351] or MGP_CAROLIEiJ_G0027352 or MGP_CAROLIEiJ_G0027354 | 7263841, 8405382
Thyroxine 5'-Deiodinase | 3,3-diiodo-L-thyronine + iodide + NADP+ <=> NADPH + triiodothyronine | cytosol | 1.97.1.10, 1.97.1.11 | MGP_CAROLIEiJ_G0018000 or MGP_CAROLIEiJ_G0018113 or Dio1 [MGP_CAROLIEiJ_G0026250] | -
HMR_6840 | 3,5-diiodo-L-thyronine + iodide + NADP+ <=> NADPH + triiodothyronine | cytosol | 1.97.1.10 | MGP_CAROLIEiJ_G0018000 or Dio1 [MGP_CAROLIEiJ_G0026250] | -
L-Thyroxine Iodohydrolase (Reducing) | iodide + NADP+ + triiodothyronine <=> NADPH + thyroxine | cytosol | 1.97.1.10 | MGP_CAROLIEiJ_G0018000 or Dio1 [MGP_CAROLIEiJ_G0026250] | -
HMR_6800 | 3,5,3,5-tetraiodo-L-thyronine-beta-D-glucuronoside + H+ + UDP <=> thyroxine + UDP-glucuronate | cytosol | 2.4.1.17 | MGP_CAROLIEiJ_G0014389 or MGP_CAROLIEiJ_G0014390 or MGP_CAROLIEiJ_G0014391 or MGP_CAROLIEiJ_G0014392 or MGP_CAROLIEiJ_G0014393 or MGP_CAROLIEiJ_G0014394 or MGP_CAROLIEiJ_G0014396 or MGP_CAROLIEiJ_G0019656 or MGP_CAROLIEiJ_G0019657 or LOC110293925 [MGP_CAROLIEiJ_G0027351] or MGP_CAROLIEiJ_G0027352 or MGP_CAROLIEiJ_G0027354 | 7263841, 8405382
HMR_6828 | 3,3-diiodo-L-thyronine + UDP-glucuronate => 3,3-diiodo-L-thyronine-beta-D-glucuronoside + H+ + UDP | cytosol | 2.4.1.17 | MGP_CAROLIEiJ_G0014389 or MGP_CAROLIEiJ_G0014390 or MGP_CAROLIEiJ_G0014391 or MGP_CAROLIEiJ_G0014392 or MGP_CAROLIEiJ_G0014393 or MGP_CAROLIEiJ_G0014394 or MGP_CAROLIEiJ_G0014396 or MGP_CAROLIEiJ_G0019656 or MGP_CAROLIEiJ_G0019657 or LOC110293925 [MGP_CAROLIEiJ_G0027351] or MGP_CAROLIEiJ_G0027352 or MGP_CAROLIEiJ_G0027354 | 7263841
HMR_6836 | 3,3,5-triiodo-L-thyronine-beta-D-glucuronoside + H+ + UDP <=> reverse triiodthyronine + UDP-glucuronate | cytosol | 2.4.1.17 | MGP_CAROLIEiJ_G0014389 or MGP_CAROLIEiJ_G0014390 or MGP_CAROLIEiJ_G0014391 or MGP_CAROLIEiJ_G0014392 or MGP_CAROLIEiJ_G0014393 or MGP_CAROLIEiJ_G0014394 or MGP_CAROLIEiJ_G0014396 or MGP_CAROLIEiJ_G0019656 or MGP_CAROLIEiJ_G0019657 or LOC110293925 [MGP_CAROLIEiJ_G0027351] or MGP_CAROLIEiJ_G0027352 or MGP_CAROLIEiJ_G0027354 | 1339448, 7263841, 8405382
Thyroxine 5'-Deiodinase | 3,3-diiodo-L-thyronine + iodide + NADP+ <=> NADPH + reverse triiodthyronine | cytosol | 1.97.1.10 | MGP_CAROLIEiJ_G0018000 or Dio1 [MGP_CAROLIEiJ_G0026250] | -
HMR 6838 | PAPS + reverse triiodthyronine => 3,5,3-triiodothyronine-4-sulfate + H+ + PAP | cytosol | 2.8.2.- | Sult1b1 [MGP_CAROLIEiJ_G0027355] | 10199779, 9463486, 8767510, 11397879, 12039030
HMR_6842 | 3,5-diiodo-L-thyronine-beta-D-glucuronoside + H+ + UDP <=> 3,5-diiodo-L-thyronine + UDP-glucuronate | cytosol | 2.4.1.17 | MGP_CAROLIEiJ_G0014389 or MGP_CAROLIEiJ_G0014390 or MGP_CAROLIEiJ_G0014391 or MGP_CAROLIEiJ_G0014392 or MGP_CAROLIEiJ_G0014393 or MGP_CAROLIEiJ_G0014394 or MGP_CAROLIEiJ_G0014396 or MGP_CAROLIEiJ_G0019656 or MGP_CAROLIEiJ_G0019657 or LOC110293925 [MGP_CAROLIEiJ_G0027351] or MGP_CAROLIEiJ_G0027352 or MGP_CAROLIEiJ_G0027354 | 3988241, 7263841, 8333863
HMR 6844 | 3,5-diiodo-L-thyronine + PAPS => 3,5-diiodo-L-thyronine-4-O-sulfate + H+ + PAP | cytosol | 2.8.2.- | Sult1b1 [MGP_CAROLIEiJ_G0027355] | 10199779, 9463486, 8767510, 11397879, 12039030
HMR_6848 | 3,5-diiodo-L-thyronine + NADPH <=> 3-monoiodo-L-thyronine + iodide + NADP+ | cytosol | 1.97.1.10 | MGP_CAROLIEiJ_G0018000 or Dio1 [MGP_CAROLIEiJ_G0026250] | -
HMR 6850 | 3-monoiodo-L-thyronine + PAPS => 3-monoiodo-L-thyronine-4-O-sulfate + H+ + PAP | cytosol | 2.8.2.- | Sult1b1 [MGP_CAROLIEiJ_G0027355] | 10199779, 9463486, 8767510, 11397879, 12039030
HMR_6829 | 3,3-diiodo-L-thyronine + PAPS => 3,3-diiodo-L-thyronine-4-O-sulfate + H+ + PAP | cytosol | 2.8.2.- | Hs6st1 [MGP_CAROLIEiJ_G0014030] or Chst10 [MGP_CAROLIEiJ_G0014065] or LOC110294003 [MGP_CAROLIEiJ_G0014466] or MGP_CAROLIEiJ_G0014467 or LOC110299556 [MGP_CAROLIEiJ_G0014468] or Ust [MGP_CAROLIEiJ_G0015106] or Ndst2 [MGP_CAROLIEiJ_G0018999] or Hs6st3 [MGP_CAROLIEiJ_G0019599] or Sult4a1 [MGP_CAROLIEiJ_G0020107] or MGP_CAROLIEiJ_G0022019 or Ndst1 [MGP_CAROLIEiJ_G0022310] or Gal3st3 [MGP_CAROLIEiJ_G0022540] or LOC110290928 [MGP_CAROLIEiJ_G0025604] or LOC110291107 [MGP_CAROLIEiJ_G0025608] or Hs2st1 [MGP_CAROLIEiJ_G0025701] or Sult1b1 [MGP_CAROLIEiJ_G0027355] or Gal3st4 [MGP_CAROLIEiJ_G0027911] or Chst8 [MGP_CAROLIEiJ_G0029576] or Chst4 [MGP_CAROLIEiJ_G0031553] or Chst2 [MGP_CAROLIEiJ_G0032529] or Chst7 [MGP_CAROLIEiJ_G0032957] or Hs6st2 [MGP_CAROLIEiJ_G0033062] | 10199779, 9463486, 8767510, 11397879, 12039030
HMR_6830 | 3,3-diiodo-L-thyronine + UDP-glucuronate => 3,3-diiodo-L-thyronine-beta-D-glucuronoside + H+ + UDP | endoplasmic reticulum | 2.4.1.17 | MGP_CAROLIEiJ_G0014389 or MGP_CAROLIEiJ_G0014390 or MGP_CAROLIEiJ_G0014391 or MGP_CAROLIEiJ_G0014392 or MGP_CAROLIEiJ_G0014393 or MGP_CAROLIEiJ_G0014394 or MGP_CAROLIEiJ_G0014396 or MGP_CAROLIEiJ_G0019656 or MGP_CAROLIEiJ_G0019657 or LOC110293925 [MGP_CAROLIEiJ_G0027351] or MGP_CAROLIEiJ_G0027352 or MGP_CAROLIEiJ_G0027354 | 7263841
HMR_6843 | 3,5-diiodo-L-thyronine + UDP-glucuronate => 3,5-diiodo-L-thyronine-beta-D-glucuronoside + H+ + UDP | endoplasmic reticulum | 2.4.1.17 | MGP_CAROLIEiJ_G0014389 or MGP_CAROLIEiJ_G0014390 or MGP_CAROLIEiJ_G0014391 or MGP_CAROLIEiJ_G0014392 or MGP_CAROLIEiJ_G0014393 or MGP_CAROLIEiJ_G0014394 or MGP_CAROLIEiJ_G0014396 or MGP_CAROLIEiJ_G0019656 or MGP_CAROLIEiJ_G0019657 or LOC110293925 [MGP_CAROLIEiJ_G0027351] or MGP_CAROLIEiJ_G0027352 or MGP_CAROLIEiJ_G0027354 | 3988241, 7263841, 8333863
HMR_6849 | 3,5-diiodo-L-thyronine + NADPH <=> 3-monoiodo-L-thyronine + iodide + NADP+ | endoplasmic reticulum | 1.97.1.10 | MGP_CAROLIEiJ_G0018000 or Dio1 [MGP_CAROLIEiJ_G0026250] | -
HMR_6827 | 3,3-diiodo-L-thyronine + iodide + NADP+ <=> NADPH + triiodothyronine | endoplasmic reticulum | 1.97.1.10, 1.97.1.11 | MGP_CAROLIEiJ_G0018000 or MGP_CAROLIEiJ_G0018113 or Dio1 [MGP_CAROLIEiJ_G0026250] | -
HMR_6799 | triiodothyronine + UDP-glucuronate => 3,5,3-triiodo-L-thyronine-beta-D-glucuronoside + H+ + UDP | endoplasmic reticulum | 2.4.1.17 | MGP_CAROLIEiJ_G0014389 or MGP_CAROLIEiJ_G0014390 or MGP_CAROLIEiJ_G0014391 or MGP_CAROLIEiJ_G0014392 or MGP_CAROLIEiJ_G0014393 or MGP_CAROLIEiJ_G0014394 or MGP_CAROLIEiJ_G0014396 or MGP_CAROLIEiJ_G0019656 or MGP_CAROLIEiJ_G0019657 or LOC110293925 [MGP_CAROLIEiJ_G0027351] or MGP_CAROLIEiJ_G0027352 or MGP_CAROLIEiJ_G0027354 | 7263841, 8405382
HMR_6841 | 3,5-diiodo-L-thyronine + iodide + NADP+ <=> NADPH + triiodothyronine | endoplasmic reticulum | 1.97.1.10 | MGP_CAROLIEiJ_G0018000 or Dio1 [MGP_CAROLIEiJ_G0026250] | -
HMR_6855 | iodide + NADP+ + triiodothyronine <=> NADPH + thyroxine | endoplasmic reticulum | 1.97.1.10 | MGP_CAROLIEiJ_G0018000 or Dio1 [MGP_CAROLIEiJ_G0026250] | -
HMR_6801 | thyroxine + UDP-glucuronate => 3,5,3,5-tetraiodo-L-thyronine-beta-D-glucuronoside + H+ + UDP | endoplasmic reticulum | 2.4.1.17 | MGP_CAROLIEiJ_G0014389 or MGP_CAROLIEiJ_G0014390 or MGP_CAROLIEiJ_G0014391 or MGP_CAROLIEiJ_G0014392 or MGP_CAROLIEiJ_G0014393 or MGP_CAROLIEiJ_G0014394 or MGP_CAROLIEiJ_G0014396 or MGP_CAROLIEiJ_G0019656 or MGP_CAROLIEiJ_G0019657 or LOC110293925 [MGP_CAROLIEiJ_G0027351] or MGP_CAROLIEiJ_G0027352 or MGP_CAROLIEiJ_G0027354 | 7263841, 8405382
HMR_6835 | 3,3-diiodo-L-thyronine + iodide + NADP+ <=> NADPH + reverse triiodthyronine | endoplasmic reticulum | 1.97.1.10 | MGP_CAROLIEiJ_G0018000 or Dio1 [MGP_CAROLIEiJ_G0026250] | -
HMR_6837 | reverse triiodthyronine + UDP-glucuronate => 3,3,5-triiodo-L-thyronine-beta-D-glucuronoside + H+ + UDP | endoplasmic reticulum | 2.4.1.17 | MGP_CAROLIEiJ_G0014389 or MGP_CAROLIEiJ_G0014390 or MGP_CAROLIEiJ_G0014391 or MGP_CAROLIEiJ_G0014392 or MGP_CAROLIEiJ_G0014393 or MGP_CAROLIEiJ_G0014394 or MGP_CAROLIEiJ_G0014396 or MGP_CAROLIEiJ_G0019656 or MGP_CAROLIEiJ_G0019657 or LOC110293925 [MGP_CAROLIEiJ_G0027351] or MGP_CAROLIEiJ_G0027352 or MGP_CAROLIEiJ_G0027354 | 1339448, 7263841, 8405382
L-Phenylalanine:Oxygen Oxidoreductase (Decarboxylating) | O2 + phenylalanine => 2-phenylacetamide + CO2 + H2O | cytosol | 1.11.1.7 | Prdx6 [MGP_CAROLIEiJ_G0014763] or Lpo [MGP_CAROLIEiJ_G0016938] or Epx [MGP_CAROLIEiJ_G0016940] or Pxdn [MGP_CAROLIEiJ_G0017665] or MGP_CAROLIEiJ_G0023704 | -
HMR_8539 | O2 + phenylalanine + tetrahydrobiopterin => 4alpha-hydroxytetrahydrobiopterin + tyrosine | cytosol | 1.14.16.1 | Pah [MGP_CAROLIEiJ_G0015700] | -
HMR_8794 | ATP + CoA + phenylacetate => AMP + phenylacetyl-CoA + PPi | cytosol | - | - | -
HMR_8795 | glutamine + phenylacetyl-CoA => CoA + phenylacetylglutamine | cytosol | - | - | -
HMR_8796 | glycine + phenylacetyl-CoA => CoA + H+ + phenylacetylglycine | cytosol | 2.3.1.13 | LOC110285861 [MGP_CAROLIEiJ_G0022759] | -